# Phosphonate and phosphinate metabolism - Pseudooceanicola algae
KEGG pathway palw00440
Organism: Pseudooceanicola algae (Prokaryotes > Bacteria > Alphaproteobacteria > Pseudooceanicola)
Derived from the reference map by orthology, which does not show that the pathway is active here.
Class: Metabolism > Metabolism of other amino acids

[Reactions]
Methylphosphonate => alpha-D-Ribose 1-methylphosphonate 5-triphosphate. ATP + Methylphosphonate <=> alpha-D-Ribose 1-methylphosphonate 5-triphosphate + Adenine (R10185, EC 2.7.8.37). Catalysed by alpha-D-ribose 1-methylphosphonate 5-triphosphate synthase subunit PhnL: phnL (PSAL_012510); alpha-D-ribose 1-methylphosphonate 5-triphosphate synthase subunit PhnI: phnI (PSAL_012540); alpha-D-ribose 1-methylphosphonate 5-triphosphate synthase subunit PhnH: phnH (PSAL_012550); alpha-D-ribose 1-methylphosphonate 5-triphosphate synthase subunit PhnG: phnG (PSAL_012560).
alpha-D-Ribose 1-methylphosphonate 5-triphosphate => alpha-D-Ribose 1-methylphosphonate 5-phosphate. alpha-D-Ribose 1-methylphosphonate 5-triphosphate + H2O <=> alpha-D-Ribose 1-methylphosphonate 5-phosphate + Diphosphate (R10186, EC 3.6.1.63). Catalysed by alpha-D-ribose 1-methylphosphonate 5-triphosphate diphosphatase: phnM_1 (PSAL_012490), phnM_2 (PSAL_012580), phnM_3 (PSAL_033950).
alpha-D-Ribose 1-methylphosphonate 5-phosphate => Methane + alpha-D-Ribose 1,2-cyclic phosphate 5-phosphate. alpha-D-Ribose 1-methylphosphonate 5-phosphate + S-Adenosyl-L-methionine + Reduced acceptor <=> alpha-D-Ribose 1,2-cyclic phosphate 5-phosphate + Methane + L-Methionine + 5'-Deoxyadenosine + Acceptor (R10204, EC 4.7.1.1). Catalysed by alpha-D-ribose 1-methylphosphonate 5-phosphate C-P lyase: phnJ (PSAL_012530).
alpha-D-Ribose 1,2-cyclic phosphate 5-phosphate => D-Ribose 1,5-bisphosphate. alpha-D-Ribose 1,2-cyclic phosphate 5-phosphate + H2O <=> D-Ribose 1,5-bisphosphate (R10205, EC 3.1.4.55). Catalysed by phosphoribosyl 1,2-cyclic phosphate phosphodiesterase: PSAL_034230.
